Organism: Camponotus floridanus. Proteins placed by automatic annotation (unreviewed entries).

Sub-pathway: malonyl-CoA from acetyl-CoA
Step 1 of 1: biotin carboxylase (EC 6.3.4.14); acetyl-CoA carboxylase (EC 6.4.1.2). Genes: EAG_07738 (E2AJI5)
  N(6)-biotinyl-L-lysyl-[protein] + hydrogencarbonate + ATP = N(6)-carboxybiotinyl-L-lysyl-[protein] + ADP + phosphate + H(+) [RHEA:13501]
  hydrogencarbonate + acetyl-CoA + ATP = malonyl-CoA + ADP + phosphate + H(+) [RHEA:11308]

Pathway: malonyl-CoA biosynthesis (lipid metabolism) in Camponotus floridanus.
